Organism: Aquilegia oxysepala
Source: MapMan bin assignment (PLAZA 5.0)

Genes assigned to this bin (2):
- Aqoxy1G00185
- Aqoxy381s001

MapMan bin: Cell cycle organisation > DNA replication > endoreduplication > somatic DNA topoisomerase VI complex > subunit TOP6B
Identifier: 13.2.6.1.2
Parent bin: Cell cycle organisation > DNA replication > endoreduplication > somatic DNA topoisomerase VI complex
